Butanoate metabolism in Algoriphagus resistens NH1
Subsystem of EMBL GEMs Algoriphagus resistens NH1, a genome-scale metabolic model of Algoriphagus resistens NH1. It holds 3 reactions and 3 genes.
The model file names no subsystems; reactions are grouped by the subsystem or pathway that their identifiers have in BiGG, VMH, KEGG or MetaCyc, so a group may be only a fragment of its pathway.

- NAD+ + R Acetoin -> H+ + NADH + Diacetyl in the cytosol. Acetoin dehydrogenase (EC 1.1.1.303), encoded by WP_057939763.1.
- NADP+ + R Acetoin -> H+ + NADPH + Diacetyl in the cytosol. Acetoin dehydrogenase, encoded by WP_057939763.1.
- CO2 + H2O <-> H+ + Bicarbonate in the cytosol. HCO3 equilibration reaction (EC 4.2.1.1), encoded by WP_057936424.1 or WP_057936425.1 (can also be spontaneous).

Genes: WP_057939763.1, WP_057936424.1, WP_057936425.1